# RNA processing > RNA 3'-end processing > mRNA polyadenylation > Cleavage and Polyadenylation Specificity Factor (CPSF) complex > ubiquitin ligase component PQT3/MPE1

Organism: Setaria italica
Source: MapMan bin assignment (PLAZA 5.0)

Genes assigned to this bin (1):
- Seita.9G245600

Identifier: 16.3.1.2.8
Parent bin: RNA processing > RNA 3'-end processing > mRNA polyadenylation > Cleavage and Polyadenylation Specificity Factor (CPSF) complex
